A KEGG organism pathway
Organism: Streptococcus infantarius subsp. infantarius (Prokaryotes > Bacteria > Bacilli > Streptococcus)
The steps and any description are KEGG's general ones. This genome's genes are matched to them by orthology.

[Reactions]
- Succinate semialdehyde => Succinate. Succinate semialdehyde + NAD+ + H2O <=> Succinate + NADH + H+ (R00713, EC 1.2.1.16). Catalysed by succinate-semialdehyde dehydrogenase / glutarate-semialdehyde dehydrogenase: Sinf_0693.
- Succinate semialdehyde => Succinate. Succinate semialdehyde + NADP+ + H2O <=> Succinate + NADPH + H+ (R00714, EC 1.2.1.16, 1.2.1.79). Catalysed by succinate-semialdehyde dehydrogenase / glutarate-semialdehyde dehydrogenase: Sinf_0693.
- L-Glutamate <=> Ammonia + 2-Oxoglutarate. L-Glutamate + NADP+ + H2O <=> 2-Oxoglutarate + Ammonia + NADPH + H+ (R00248, EC 1.4.1.13, 1.4.1.4). Catalysed by glutamate dehydrogenase (NADP+): gdhA (Sinf_1118); glutamate synthase (NADPH) large chain: gltA (Sinf_1699); glutamate synthase (NADPH) small chain: gltB (Sinf_1698).
- L-Glutamine + 2-Oxoglutarate => L-Glutamate. 2 L-Glutamate + NADP+ <=> L-Glutamine + 2-Oxoglutarate + NADPH + H+ (R00114, EC 1.4.1.13). Catalysed by glutamate synthase (NADPH) large chain: gltA; glutamate synthase (NADPH) small chain: gltB.
- L-Glutamate => L-Glutamine. ATP + L-Glutamate + Ammonia <=> ADP + Orthophosphate + L-Glutamine (R00253, EC 6.3.1.2). Catalysed by glutamine synthetase: glnA (Sinf_1700).
- L-Glutamine => Ammonia + L-Glutamate. L-Glutamine + H2O <=> L-Glutamate + Ammonia (R00256, EC 6.3.5.5). Catalysed by carbamoyl-phosphate synthase large subunit: pyrAB (Sinf_1150); carbamoyl-phosphate synthase small subunit: pyrAA (Sinf_1151).
- L-Glutamine => Carbamoyl phosphate. 2 ATP + L-Glutamine + HCO3- + H2O <=> 2 ADP + Orthophosphate + L-Glutamate + Carbamoyl phosphate (R00575, EC 6.3.5.5). Catalysed by carbamoyl-phosphate synthase large subunit: pyrAB; carbamoyl-phosphate synthase small subunit: pyrAA.
- 2-Oxoglutaramate => 2-Oxoglutarate. 2-Oxoglutaramate + H2O <=> 2-Oxoglutarate + Ammonia (R00269, EC 3.5.1.3). Catalysed by omega-amidase: Sinf_0564.
- L-Glutamine => D-Glucosamine 6-phosphate. L-Glutamine + D-Fructose 6-phosphate <=> L-Glutamate + D-Glucosamine 6-phosphate (R00768, EC 2.6.1.16). Catalysed by glutamine---fructose-6-phosphate transaminase (isomerizing): glmS (Sinf_0808).
- L-Glutamine => 5-Phosphoribosylamine. 5-Phosphoribosylamine + Diphosphate + L-Glutamate <=> L-Glutamine + 5-Phospho-alpha-D-ribose 1-diphosphate + H2O (R01072, EC 2.4.2.14). Catalysed by amidophosphoribosyltransferase: purF (Sinf_0028).
- L-Alanine <=> Pyruvate. L-Alanine + 2-Oxoglutarate <=> Pyruvate + L-Glutamate (R00258, EC 2.6.1.2). Catalysed by alanine-synthesizing transaminase: Sinf_1602.
- 2-Oxosuccinamate => Oxaloacetate. 2-Oxosuccinamate + H2O <=> Oxaloacetate + Ammonia (R00348, EC 3.5.1.3). Catalysed by omega-amidase: Sinf_0564.
- L-Aspartate => Oxaloacetate. L-Aspartate + H2O + Oxygen <=> Oxaloacetate + Ammonia + Hydrogen peroxide (R00357, EC 1.4.3.16). Catalysed by L-aspartate oxidase: nadB (Sinf_1654).
- L-Aspartate => L-Asparagine. ATP + L-Aspartate + Ammonia <=> AMP + Diphosphate + L-Asparagine (R00483, EC 6.3.1.1). Catalysed by aspartate--ammonia ligase: asnA (Sinf_0441).
- L-Asparagine => L-Aspartate. L-Asparagine + H2O <=> L-Aspartate + Ammonia (R00485, EC 3.5.1.1). Catalysed by L-asparaginase: Sinf_1607.
- L-Asparagine => 2-Oxosuccinamate. L-Asparagine + 2-Oxo acid <=> 2-Oxosuccinamate + L-Amino acid (R01346, EC 2.6.1.14). Catalysed by asparagine---oxo-acid transaminase: aspC (Sinf_1315).
- L-Aspartate => N6-(1,2-Dicarboxyethyl)-AMP. GTP + IMP + L-Aspartate <=> GDP + Orthophosphate + N6-(1,2-Dicarboxyethyl)-AMP (R01135, EC 6.3.4.4). Catalysed by adenylosuccinate synthase: purA (Sinf_1854).
- N6-(1,2-Dicarboxyethyl)-AMP => Fumarate. N6-(1,2-Dicarboxyethyl)-AMP <=> Fumarate + AMP (R01083, EC 4.3.2.2). Catalysed by adenylosuccinate lyase: purB (Sinf_0037).
- L-Aspartate => N-Carbamoyl-L-aspartate. Carbamoyl phosphate + L-Aspartate <=> Orthophosphate + N-Carbamoyl-L-aspartate (R01397, EC 2.1.3.2). Catalysed by aspartate carbamoyltransferase catalytic subunit: pyrB (Sinf_1152).
- L-Aspartate => N-(L-Arginino)succinate. ATP + L-Citrulline + L-Aspartate <=> AMP + Diphosphate + N-(L-Arginino)succinate (R01954, EC 6.3.4.5). Catalysed by argininosuccinate synthase: argG (Sinf_1820).
- N-(L-Arginino)succinate => Fumarate. N-(L-Arginino)succinate <=> Fumarate + L-Arginine (R01086, EC 4.3.2.1). Catalysed by argininosuccinate lyase: argH (Sinf_1819).

Name of this pathway: Alanine, aspartate and glutamate metabolism - Streptococcus infantarius subsp. infantarius
KEGG pathway sif00250
Class: Metabolism > Amino acid metabolism
